Purine synthesis in Lachnospiraceae nov ERR1204066
Subsystem of AGORA2 Lachnospiraceae nov ERR1204066, a genome-scale metabolic model of Lachnospiraceae nov ERR1204066, version 2.01. It holds 11 reactions and 9 genes.
Reactions are grouped by the subsystem they have in other AGORA2 strains.

- N6-(1,2-Dicarboxyethyl)-AMP <-> AMP + Fumarate in the cytoplasm. adenylsuccinate lyase (EC 4.3.2.2), encoded by ERR1204066.contigs.RAST.CDS.1554.
- (S)-2-[5-Amino-1-(5-phospho-D-ribosyl)imidazole-4-carboxamido]succinate <-> 5-Amino-1-(5-Phospho-D-ribosyl)imidazole-4-carboxamide + Fumarate in the cytoplasm. adenylosuccinate lyase (EC 4.3.2.2), encoded by ERR1204066.contigs.RAST.CDS.1554.
- 10-Formyltetrahydrofolate + 5-Amino-1-(5-Phospho-D-ribosyl)imidazole-4-carboxamide <-> 5-Formamido-1-(5-phospho-D-ribosyl)imidazole-4-carboxamide + 5,6,7,8-Tetrahydrofolate in the cytoplasm. Phosphoribosylaminoimidazolecarboxamide Formyltransferase (EC 2.1.2.3), encoded by ERR1204066.contigs.RAST.CDS.287 and ERR1204066.contigs.RAST.CDS.287.
- H2O + IMP <-> 5-Formamido-1-(5-phospho-D-ribosyl)imidazole-4-carboxamide in the cytoplasm. IMP Cyclohydrolase (EC 2.1.2.3, 3.5.4.10), encoded by ERR1204066.contigs.RAST.CDS.287 and ERR1204066.contigs.RAST.CDS.287.
- L-glutamine + H2O + 5-Phospho-alpha-D-ribose 1-diphosphate -> L-glutamate + Diphosphate + 5-Phospho-beta-D-ribosylamine in the cytoplasm. Glutamine Phosphoribosyldiphosphate Amidotransferase (EC 2.4.2.14), encoded by ERR1204066.contigs.RAST.CDS.1553.
- ATP + Glycine + 5-Phospho-beta-D-ribosylamine -> ADP + N1-(5-Phospho-D-ribosyl)glycinamide + H+ + phosphate in the cytoplasm. phosphoribosylglycinamide synthetase (EC 6.3.4.13), encoded by ERR1204066.contigs.RAST.CDS.1588.
- 10-Formyltetrahydrofolate + N1-(5-Phospho-D-ribosyl)glycinamide -> N2-Formyl-N1-(5-phospho-D-ribosyl)glycinamide + H+ + 5,6,7,8-Tetrahydrofolate in the cytoplasm. phosphoribosylglycinamide formyltransferase, irreversible (EC 2.1.2.2), encoded by ERR1204066.contigs.RAST.CDS.1587.
- ATP + N2-Formyl-N1-(5-phospho-D-ribosyl)glycinamide + L-glutamine + H2O -> ADP + 2-(Formamido)-N1-(5-phospho-D-ribosyl)acetamidine + L-glutamate + H+ + phosphate in the cytoplasm. Phosphoribosylformylglycinamidine Synthase (EC 6.3.5.3), encoded by ERR1204066.contigs.RAST.CDS.1572 and unknown gene and ERR1204066.contigs.RAST.CDS.1572.
- ATP + 2-(Formamido)-N1-(5-phospho-D-ribosyl)acetamidine -> ADP + 5-amino-1-(5-phospho-D-ribosyl)imidazole + 2 H+ + phosphate in the cytoplasm. phosphoribosylaminoimidazole synthase (EC 6.3.3.1), encoded by ERR1204066.contigs.RAST.CDS.1586.
- 5-amino-1-(5-phospho-D-ribosyl)imidazole + ATP + Bicarbonate -> 5-amino-1-(5-phospho-D-ribosyl)imidazole-4-carboxylate + ADP + H+ + phosphate in the cytoplasm. Phosphoribosylaminoimidazole carboxylase (EC 4.1.1.21), encoded by unknown gene and ERR1204066.contigs.RAST.CDS.1585.
- 5-amino-1-(5-phospho-D-ribosyl)imidazole-4-carboxylate + L-aspartate + ATP -> (S)-2-[5-Amino-1-(5-phospho-D-ribosyl)imidazole-4-carboxamido]succinate + ADP + H+ + phosphate in the cytoplasm. phosphoribosylaminoimidazolesuccinocarboxamide synthase (EC 6.3.2.6), encoded by ERR1204066.contigs.RAST.CDS.1194.